Lysine metabolism in Streptomyces violens NRRL ISP 5597
Subsystem of EMBL GEMs Streptomyces violens NRRL ISP 5597, a genome-scale metabolic model of Streptomyces violens NRRL ISP 5597. It holds 6 reactions and 7 genes.
The model file names no subsystems; reactions are grouped by the subsystem or pathway that their identifiers have in BiGG, VMH, KEGG or MetaCyc, so a group may be only a fragment of its pathway.

reaction | equation | compartment | EC | gene rule | PMID
Lysine oxygenase | L-Lysine + O2 -> CO2 + H+ + H2O + 5-Aminopentanamide | cytosol | 1.13.12.2 | WP_030251508.1 | -
APENTAMAH | H2O + 5-Aminopentanamide -> 5-Aminopentanoate + Ammonia | cytosol | 3.5.1.30 | WP_037958481.1 | -
5-aminopentanoate:2-oxoglutarate aminotransferase | 2-Oxoglutarate + 5-Aminopentanoate <-> L-Glutamate + 5-Oxopentanoate | cytosol | 2.6.1.48 | WP_030255180.1 | -
Glutarate-semialdehyde:NAD+ oxidoreductase | H2O + NAD+ + 5-Oxopentanoate -> 2 H+ + NADH + Glutarate | cytosol | 1.2.1.20 | WP_003986833.1 or WP_078600247.1 | -
Glutaryl-CoA synthetase | ATP + CoA + Glutarate -> ADP + Phosphate + Glutaryl-CoA | cytosol | 6.2.1.6 | WP_030261101.1 | -
Glutaryl-CoA dehydrogenase (citosol) | FAD + H+ + Glutaryl-CoA -> Crotonoyl-CoA + CO2 + FADH2 | cytosol | 1.3.99.7 | WP_030266835.1 | -